Various types of N-glycan biosynthesis - Coffea arabica (coffee)
KEGG pathway carb00513
Organism: Coffea arabica (coffee) (Eukaryotes > Plants > Eudicots > Madder family)
Genes are placed on KEGG's reference pathway by orthology. The organism may not use every step.
Only part of this genome's gene assignments is listed here.
Class: Metabolism > Glycan biosynthesis and metabolism

## Reactions
  (Glc)3 (GlcNAc)2 (Man)9 (PP-Dol)1 + Protein asparagine => Dolichyl diphosphate + (Glc)3 (GlcNAc)2 (Man)9 (Asn)1. Protein asparagine + G00008 <=> Dolichyl diphosphate + G00009 (R05976, EC 2.4.99.18). Catalysed by dolichyl-diphosphooligosaccharide---protein glycosyltransferase subunit 1 (ribophorin I): 113712223, 140004262; dolichyl-diphosphooligosaccharide---protein glycosyltransferase subunit 2 (ribophorin II): 113714933, 113716311; dolichyl-diphosphooligosaccharide---protein glycosyltransferase subunit DDOST/WBP1: 140011173; oligosaccharyltransferase complex subunit OSTC: 113743314.
  (GlcNAc)2 (Man)8 (Asn)1 => (GlcNAc)2 (Man)5 (Asn)1. G10694 + 3 H2O <=> G00012 + 3 D-Mannose (R12479, EC 3.2.1.113). Catalysed by mannosyl-oligosaccharide alpha-1,2-mannosidase: 113742156.
  (GlcNAc)3 (Man)3 (Asn)1 => (GlcNAc)4 (Man)3 (Asn)1. UDP-N-acetyl-D-glucosamine + G00014 <=> UDP + G00015 (R05985, EC 2.4.1.143). Catalysed by alpha-1,6-mannosyl-glycoprotein beta-1,2-N-acetylglucosaminyltransferase: 113704041.
  (GlcNAc)4 (Man)3 (Xyl)1 (Asn)1 => (GlcNAc)4 (LFuc)1 (Man)3 (Xyl)1 (Asn)1. GDP-L-fucose + G00179 <=> GDP + G13056 (R09318, EC 2.4.1.214). Catalysed by glycoprotein 3-alpha-L-fucosyltransferase: 113726430, 113731423.
  (GlcNAc)3 (LFuc)1 (Man)3 (Asn)1 => (GlcNAc)3 (LFuc)2 (Man)3. GDP-L-fucose + G10770 <=> GDP + G05477 (R11318, EC 2.4.1.214). Catalysed by glycoprotein 3-alpha-L-fucosyltransferase: 113726430, 113731423.
  GDP-D-mannose + G00003 <=> GDP + G00004 (R05973, EC 2.4.1.132). Catalysed by alpha-1,3/alpha-1,6-mannosyltransferase: 113688550.
  GDP-D-mannose + G00004 <=> GDP + G00005 (R06238, EC 2.4.1.257). Catalysed by alpha-1,3/alpha-1,6-mannosyltransferase: 113688550.
  Dolichyl phosphate D-mannose + G10596 <=> Dolichyl phosphate + G10597 (R06260, EC 2.4.1.260). Catalysed by alpha-1,6-mannosyltransferase: 113726888.

## Interactions and regulation (reference wiring, genes placed by orthology)
  Key: -> activation, -| inhibition, => induced expression, =| repressed expression, --- binding, -+- dissociation, ..> indirect effect, -/- lost interaction, ... state change.
  113726430 [glycoprotein 3-alpha-L-fucosyltransferase]/113731423 [glycoprotein 3-alpha-L-fucosyltransferase] is linked to 113725526 [HEXA_B] (relation type not given)
  113713319 [FUT13] is linked to 113725526 [HEXA_B] (relation type not given)

## Other genes on the map
  113725526: beta-hexosaminidase 1-like [K12373; EC 3.2.1.52]
  113713319: alpha-(1,4)-fucosyltransferase-like isoform X1 [K14412; EC 2.4.1.65]

## Modules complete in this genome
  N-glycosylation by oligosaccharyltransferase (M00072)
